LPS core biosynthesis in Vibrio azureus NBRC 104587

Class: Bacterial outer membrane biogenesis. Proteins placed by automatic annotation (unreviewed entries).

Member: D-glycero-beta-D-manno-heptose 1-phosphate adenylyltransferase (EC 2.7.7.70); D-glycero-beta-D-manno-heptose-7-phosphate kinase (EC 2.7.1.167). Genes: hldE (VAZ01S_027_00110, U3CB19)
  D-glycero-beta-D-manno-heptose 1-phosphate + ATP + H(+) = ADP-D-glycero-beta-D-manno-heptose + diphosphate [RHEA:27465]
  D-glycero-beta-D-manno-heptose 7-phosphate + ATP = D-glycero-beta-D-manno-heptose 1,7-bisphosphate + ADP + H(+) [RHEA:27473]
Member: lipid IVA 3-deoxy-D-manno-octulosonic acid transferase (EC 2.4.99.12). Genes: kdtA (VAZ01S_022_00090, U3APK1)
  lipid IVA (E. coli) + CMP-3-deoxy-beta-D-manno-octulosonate = alpha-Kdo-(2->6)-lipid IVA (E. coli) + CMP + H(+) [RHEA:28066]
Member: 3-deoxy-D-manno-octulosonic acid kinase (EC 2.7.1.166). Genes: kdkA (VAZ01S_022_00150, U3APK7)
  an alpha-Kdo-(2->6)-lipid IVA + ATP = a 4-O-phospho-alpha-Kdo-(2->6)-lipid IVA + ADP + H(+) [RHEA:74271]
